MapMan bin: Chromatin organisation > post-translational histone modification > histone acetylation > NuA4 histone acetyltransferase complex > Piccolo module > component EPL1
Species: Panicum hallii
Database: MapMan bin assignment (PLAZA 5.0)
Identifier: 12.3.1.1.1.1
Parent bin: Chromatin organisation > post-translational histone modification > histone acetylation > NuA4 histone acetyltransferase complex > Piccolo module

Genes assigned to this bin (1):
- Pahal.2G207500
